Phenylalanine metabolism in Eubacterium saphenum ATCC 49989
Subsystem of AGORA2 Eubacterium saphenum ATCC 49989, a genome-scale metabolic model of Eubacterium saphenum ATCC 49989, version 2.01. It holds 9 reactions and 9 genes.

1. chorismate synthase (CHORS), EC 4.2.3.5
   5-O-(1-Carboxyvinyl)-3-phosphoshikimate -> chorismate + phosphate  (cytosol)
   Genes: 592031.3.735.peg
   MetaNetX MNXR1160

2. chorismate mutase (CHORM), EC 5.4.99.5
   chorismate -> Prephenate  (cytosol)
   Genes: 592031.3.734_10.peg
   MetaNetX MNXR1159

3. L-arogenate:2-oxoglutarate aminotransferase (LARGNAT), EC 2.6.1.57
   L-Arogenate + Oxaloacetate <-> L-aspartate + Prephenate  (cytosol)
   Genes: 592031.3.252_21_16.peg or 592031.3.252_21_16.peg or 592031.3.560_20.peg
   MetaNetX MNXR8691

4. 3-deoxy-D-arabino-heptulosonate 7-phosphate synthetase (DDPA), EC 4.1.2.15
   D-Erythrose 4-phosphate + H2O + Phosphoenolpyruvate -> 2-Dehydro-3-deoxy-D-arabino-heptonate 7-phosphate + phosphate  (cytosol)
   Genes: unknown gene and g.2572.peg.826 and unknown gene
   MetaNetX MNXR1486

5. 3-dehydroquinate synthase (DHQS), EC 4.2.3.4
   2-Dehydro-3-deoxy-D-arabino-heptonate 7-phosphate -> 3-Dehydroquinate + phosphate  (cytosol)
   Genes: g.2572.peg.201
   MetaNetX MNXR1594

6. 3-dehydroquinate dehydratase, irreversible (DHQTi), EC 4.2.1.10
   3-Dehydroquinate -> 3-Dehydroshikimate + H2O  (cytosol)
   Genes: g.2572.peg.365
   MetaNetX MNXR55233

7. shikimate dehydrogenase (SHK3Dr), EC 1.1.1.25
   3-Dehydroshikimate + H+ + NADPH <-> NADP+ + Shikimate  (cytosol)
   Genes: g.2572.peg.662
   MetaNetX MNXR55917

8. shikimate kinase (SHKK), EC 2.7.1.71
   ATP + Shikimate -> ADP + H+ + Shikimate 5-phosphate  (cytosol)
   Genes: 592031.3.734_10.peg or 592031.3.926_1.peg
   MetaNetX MNXR4842

9. Phenylalanine Transaminase (PHETA1), EC 2.6.1.1, 2.6.1.42, 2.6.1.5, 2.6.1.57, 2.6.1.58, 2.6.1.9
   2-Oxoglutarate + L-phenylalanine <-> L-glutamate + keto-phenylpyruvate  (cytosol)
   Genes: 592031.3.252_21_16.peg or 592031.3.252_21_16.peg or 592031.3.560_20.peg
   Rhea 25155; KEGG R00694; MetaNetX MNXR102631